Organism: Alteripontixanthobacter maritimus. Proteins placed by automatic annotation (unreviewed entries).

Sub-pathway: L-kynurenine from L-tryptophan
Step 1 of 2: tryptophan 2,3-dioxygenase (EC 1.13.11.11). Genes: tdo2 (HME9302_02198, A0A369Q7X3)
  L-tryptophan + O2 = N-formyl-L-kynurenine [RHEA:24536]
Step 2 of 2: arylformamidase (EC 3.5.1.9). Genes: kynB (HME9302_02197, A0A369Q9E9)
  N-formyl-L-kynurenine + H2O = L-kynurenine + formate + H(+) [RHEA:13009]

Pathway: L-tryptophan degradation via kynurenine pathway (amino-acid degradation) in Alteripontixanthobacter maritimus.
